Organism: Bacteroides plebeius
Category: Metabolite Pathway / Metabolic
Propagated by homology from SMP0002100

Compounds and other labels in the diagram:
Glucose 6-phosphate; Hydrogen Ion; Phosphate; Trehalose; Uridine 5'-diphosphate; Uridine diphosphate glucose; Water; α,α-trehalose; α,α-Trehalose 6-phosphate

Summary:
Trehalose is a disaccharide made of two glucose molecules that can be used as a store of energy, as well as water retention and protection from freezing at low temperatures. In this pathway, glucose-6-phosphate from the galactose metabolism pathway combines with uridine diphosphate glucose to form alpha,alpha-trehalose 6-phosphate, as well as uridine 5’-diphosphate and a hydrogen ion as byroducts in a reaction catalyzed by alpha,alpha-trehalose-phosphate synthase [UDP-forming]. Following this, alpha,alpha-trehalose 6-phosphate is converted to alpha,alpha-trehalose following the hydrolytic cleavage of its phosphate group by trehalose-phosphate phosphatase. Alpha,alpha-trehalose can then function as energy stores until it is broken down as a part of the trehalose degradation pathway when needed.

Pathway: Trehalose Biosynthesis I (SMP0511140)